A KEGG organism pathway
Organism: Salvelinus namaycush (lake trout) (Eukaryotes > Animals > Fishes > other Teleostei)
Genes are placed on KEGG's reference pathway by orthology. The organism may not use every step.

Reactions:
- beta-Carotene => Retinal. beta-Carotene + Oxygen <=> 2 Retinal (R00032, EC 1.13.11.63). Catalysed by beta-carotene 15,15'-dioxygenase: 120025028, 120046805, 120046840.
- Retinal => Retinoate. Retinal + NAD+ + H2O <=> Retinoate + NADH + H+ (R02123, EC 1.2.1.36). Catalysed by retinal dehydrogenase: 120025014, 120056176, aldh1a3 (120057079), 120062686.
- Retinoate => all-trans-Retinoyl-beta-glucuronide. Retinoate + UDP-glucuronate <=> all-trans-Retinoyl-beta-glucuronide + UDP (R02902, EC 2.4.1.17). Catalysed by glucuronosyltransferase: 120020664, ugt5g2 (120021028), 120025251, 120025253, 120025254, 120025256, 120025905, 120030447, 120042624, 120045119, 120046357, 120046563, 120046571, 120046577, 120049604, 120051164, 120056821, 120057699, ugt5e1 (120061240), 120063118, 120064326, 120064404, 120066452.
- Retinoate => all-trans-18-Hydroxyretinoic acid. Retinoate + [Reduced NADPH---hemoprotein reductase] + Oxygen <=> all-trans-18-Hydroxyretinoic acid + [Oxidized NADPH---hemoprotein reductase] + H2O (R08390, EC 1.14.14.1). Catalysed by cytochrome P450 family 3 subfamily A: 120042124, 120042129, 120042130, 120042131, 120042132, 120042133, 120061442.
- Retinoate => all-trans-5,6-Epoxyretinoic acid. Retinoate + NADPH + H+ + Oxygen <=> all-trans-5,6-Epoxyretinoic acid + NADP+ + H2O (R08391, EC 1.14.14.1). Catalysed by cytochrome P450 family 3 subfamily A: 120042124, 120042129, 120042130, 120042131, 120042132, 120042133, 120061442.
- Retinoate => all-trans-4-Hydroxyretinoic acid. Retinoate + [Reduced NADPH---hemoprotein reductase] + Oxygen <=> all-trans-4-Hydroxyretinoic acid + [Oxidized NADPH---hemoprotein reductase] + H2O (R08392, EC 1.14.14.1). Catalysed by cytochrome P450 family 3 subfamily A: 120042124, 120042129, 120042130, 120042131, 120042132, 120042133, 120061442.
- Retinal => Retinoate. Retinal + Oxygen + H2O <=> Retinoate + Hydrogen peroxide (R02125, EC 1.2.3.1). Catalysed by aldehyde oxidase: aox6 (120033102), aox5 (120050454).
- 11-cis-Retinal <=> 11-cis-Retinol. 11-cis-Retinol + NAD+ <=> 11-cis-Retinal + NADH + H+ (R03048, EC 1.1.1.315, 1.1.1.-). Catalysed by 11-cis-retinol dehydrogenase / 3alpha-hydroxysteroid dehydrogenase: 120023979, 120065517; retinol dehydrogenase 10: 120028166.
- 11-cis-Retinol => 11-cis-Retinyl palmitate. Palmitoyl-CoA + 11-cis-Retinol <=> CoA + 11-cis-Retinyl palmitate (R08381, EC 2.3.1.76). Catalysed by diacylglycerol O-acyltransferase 1: 120022261, dgat1a (120027397), 120048828, 120065825.
- 11-cis-Retinol => 11-cis-Retinyl palmitate. Palmitoylphosphatidylcholine + 11-cis-Retinol <=> 11-cis-Retinyl palmitate + 2-Acyl-sn-glycero-3-phosphocholine (R08389, EC 2.3.1.135). Catalysed by phosphatidylcholine-retinol O-acyltransferase: 120030189, lratb.1 (120030694), 120034718, 120035021, 120049187, 120051975, 120052209.
- 11-cis-Retinal <=> 11-cis-Retinol. 11-cis-Retinol + NADP+ <=> 11-cis-Retinal + NADPH + H+ (R08380, EC 1.1.1.-). Catalysed by retinol dehydrogenase 10: 120028166.
- 9-cis-Retinol <=> 9-cis-Retinal. 9-cis-Retinol + NAD+ <=> 9-cis-Retinal + NADH + H+ (R08382, EC 1.1.1.315). Catalysed by 11-cis-retinol dehydrogenase / 3alpha-hydroxysteroid dehydrogenase: 120023979, 120065517.
- 9-cis-Retinal => 9-cis-Retinoic acid. 9-cis-Retinal + Oxygen + H2O <=> 9-cis-Retinoic acid + Hydrogen peroxide (R08384, EC 1.2.3.1). Catalysed by aldehyde oxidase: aox6, aox5.
- 9-cis-Retinal => 9-cis-Retinoic acid. 9-cis-Retinal + NAD+ + H2O <=> 9-cis-Retinoic acid + NADH + H+ (R08385, EC 1.2.1.36). Catalysed by retinal dehydrogenase: 120025014, 120056176, aldh1a3, 120062686.
- 9-cis-Retinol <=> 9-cis-Retinal. 9-cis-Retinol + NADP+ <=> 9-cis-Retinal + NADPH + H+ (R08383, EC 1.1.1.-). Catalysed by dehydrogenase/reductase SDR family member 4: 120030305, dhrs4 (120049722); retinol dehydrogenase 12: 120022689, 120023819, 120027131, si:dkey-73n8.3 (120027903), 120027920, 120028008, 120028068, crdhl (120031007), rdh12 (120042452), 120050377, 120055272, si:ch211-107o10.3 (120066689).
- Retinol <=> Retinal. Retinol + NAD+ <=> Retinal + NADH + H+ (R02124, EC 1.1.1.1, 1.1.1.105). Catalysed by S-(hydroxymethyl)glutathione dehydrogenase / alcohol dehydrogenase: 120048040, 120060374; all-trans-retinol dehydrogenase (NAD+): 120020430, si:dkey-221h15.4 (120024278), sdr16c5b (120051101), 120055522; dehydrogenase/reductase SDR family member 7C: dhrs7cb (120030012), 120034574.
- Retinol => Retinyl ester. Acyl-CoA + Retinol <=> CoA + Retinyl ester (R02366, EC 2.3.1.76). Catalysed by diacylglycerol O-acyltransferase 1: 120022261, dgat1a, 120048828, 120065825.
- Retinyl ester => Retinol. Retinyl palmitate + H2O <=> Retinol + Hexadecanoic acid (R02368, EC 3.1.1.-). Catalysed by patatin-like phospholipase domain-containing protein 4: 120051265.
- Retinol <=> Retinyl palmitate. Palmitoyl-CoA + Retinol <=> CoA + Retinyl palmitate (R02367, EC 2.3.1.76). Catalysed by diacylglycerol O-acyltransferase 1: 120022261, dgat1a, 120048828, 120065825.
- Retinol => all-trans-13,14-Dihydroretinol. all-trans-13,14-Dihydroretinol + Acceptor <=> Retinol + Reduced acceptor (R07163, EC 1.3.99.23). Catalysed by all-trans-retinol 13,14-reductase: si:ch1073-13h15.3 (120029512), 120033946, 120034124, 120035256.
- Retinol <=> Retinal. Retinol + NADP+ <=> Retinal + NADPH + H+ (R08379, EC 1.1.1.300, 1.1.1.-). Catalysed by short-chain dehydrogenase/reductase 3: 120024688, 120058965, 120060732, 120064901; dehydrogenase/reductase SDR family member 4: 120030305, dhrs4; retinol dehydrogenase 10: 120028166; retinol dehydrogenase 12: 120022689, 120023819, 120027131, si:dkey-73n8.3, 120027920, 120028008, 120028068, crdhl, rdh12, 120050377, 120055272, si:ch211-107o10.3; retinol dehydrogenase 13: 120046262.
- Retinol => Retinyl ester. Phosphatidylcholine + Retinol <=> 2-Acyl-sn-glycero-3-phosphocholine + Retinyl ester (R08387, EC 2.3.1.135). Catalysed by phosphatidylcholine-retinol O-acyltransferase: 120030189, lratb.1, 120034718, 120035021, 120049187, 120051975, 120052209.
- Retinyl ester => 11-cis-Retinol. Retinyl ester + H2O <=> 11-cis-Retinol + Fatty acid (R08388, EC 3.1.1.64). Catalysed by retinoid isomerohydrolase / lutein isomerase: 120051829, 120055213, 120055319.
- Retinol => all-trans-3,4-Didehydroretinol. Retinol + 2 Reduced adrenal ferredoxin + 2 H+ + Oxygen <=> all-trans-3,4-Didehydroretinol + 2 Oxidized adrenal ferredoxin + 2 H2O (R11952, EC 1.14.19.53). Catalysed by all-trans-retinol 3,4-desaturase: cyp27c1 (120035602), 120040682.

Name of this pathway: Retinol metabolism - Salvelinus namaycush (lake trout)
KEGG pathway snh00830
Class: Metabolism > Metabolism of cofactors and vitamins
